TRNA-queuosine biosynthesis in Salmonella enterica subsp. enterica serovar Poona

Class: tRNA modification. Proteins placed by automatic annotation (unreviewed entries).

Member: tRNA-guanosine(34) preQ1 transglycosylase (EC 2.4.2.29). Genes: tgt (C9F07_11170, A0A4Z0ND24)
  7-aminomethyl-7-carbaguanine + guanosine(34) in tRNA = 7-aminomethyl-7-carbaguanosine(34) in tRNA + guanine [RHEA:24104]
